5-methoxycarbonylmethyl-2-thiouridine-tRNA biosynthesis in Eumeta japonica

Class: tRNA modification. Proteins placed by automatic annotation (unreviewed entries).

Member. Genes: Adamts7 (EVAR_57917_1, A0A4C1ZYP4)
  ATP + H2O = ADP + phosphate + H(+) [RHEA:13065]
Member: tRNA carboxymethyluridine synthase (EC 2.3.1.311). Genes: Elp3 (EVAR_52954_1, A0A4C1YUL0)
  uridine(34) in tRNA + acetyl-CoA + S-adenosyl-L-methionine + H2O = 5-(carboxymethyl)uridine(34) in tRNA + 5'-deoxyadenosine + L-methionine + CoA + 2 H(+) [RHEA:61020]
Other members. Genes: Elp2 (EVAR_32208_1, A0A4C1VZ98), EVAR_30363_1 (A0A4C1W7W4), EVAR_47858_1 (A0A4C1XUD7), EVAR_98922_1 (A0A4C1Y3G3)
